Organism: Variovorax guangxiensis. Proteins placed by automatic annotation (unreviewed entries).

Member: phosphoenolpyruvate carboxykinase (GTP) (EC 4.1.1.32). Genes: pckG (EAH82_11275, A0A502DUZ8), pckG (GGD71_004212, A0A840FVH5)
  oxaloacetate + GTP = phosphoenolpyruvate + GDP + CO2 [RHEA:10388]
Member: pyruvate, water dikinase (EC 2.7.9.2). Genes: EAH82_13655 (A0A502DQR4), GGD71_005152 (A0A840FY75)
  pyruvate + ATP + H2O = phosphoenolpyruvate + AMP + phosphate + 2 H(+) [RHEA:11364]
Member: glucose-6-phosphate isomerase (EC 5.3.1.9). Genes: pgi (EAH82_06965, A0A502DWJ8), pgi (GGD71_000469, A0A840FF79)
  alpha-D-glucose 6-phosphate = beta-D-fructose 6-phosphate [RHEA:11816]
Member: triose-phosphate isomerase (EC 5.3.1.1). Genes: tpiA (EAH82_05540, A0A502E159), tpiA (GGD71_001559, A0A840FII4)
  D-glyceraldehyde 3-phosphate = dihydroxyacetone phosphate [RHEA:18585]

Pathway: gluconeogenesis (carbohydrate biosynthesis) in Variovorax guangxiensis.
